A KEGG organism pathway
Organism: Talaromyces marneffei (Eukaryotes > Fungi > Ascomycetes > Eurotiomycetes)
Derived from the reference map by orthology, which does not show that the pathway is active here.

Reaction sequence 1
Step 1: L-Aspartate => 4-Phospho-L-aspartate. ATP + L-Aspartate <=> ADP + 4-Phospho-L-aspartate (R00480, EC 2.7.2.4). Catalysed by aspartate kinase: EYB26_004684.
Step 2: 4-Phospho-L-aspartate => L-Aspartate 4-semialdehyde. L-Aspartate 4-semialdehyde + Orthophosphate + NADP+ <=> 4-Phospho-L-aspartate + NADPH + H+ (R02291, EC 1.2.1.11). Catalysed by aspartate-semialdehyde dehydrogenase: EYB26_008892.
Step 3: L-Aspartate 4-semialdehyde <=> L-Homoserine. L-Homoserine + NAD+ <=> L-Aspartate 4-semialdehyde + NADH + H+ (R01773, EC 1.1.1.3). Catalysed by homoserine dehydrogenase: EYB26_000612. Alternatively: L-Homoserine + NADP+ <=> L-Aspartate 4-semialdehyde + NADPH + H+ (R01775, EC 1.1.1.3). Catalysed by homoserine dehydrogenase: EYB26_000612.
Step 4: L-Homoserine => O-Phospho-L-homoserine. ATP + L-Homoserine <=> ADP + O-Phospho-L-homoserine (R01771, EC 2.7.1.39). Catalysed by homoserine kinase: EYB26_004709.
Step 5: O-Phospho-L-homoserine => L-Threonine. O-Phospho-L-homoserine + H2O <=> L-Threonine + Orthophosphate (R01466, EC 4.2.3.1). Catalysed by threonine synthase: EYB26_009736.

Reaction sequence 2
Step 1: 3-Phospho-D-glycerate <=> 3-Phosphonooxypyruvate. 3-Phospho-D-glycerate + NAD+ <=> 3-Phosphonooxypyruvate + NADH + H+ (R01513, EC 1.1.1.95). Catalysed by D-3-phosphoglycerate dehydrogenase / 2-oxoglutarate reductase: EYB26_004676.
Step 2: 3-Phosphonooxypyruvate <=> O-Phospho-L-serine. O-Phospho-L-serine + 2-Oxoglutarate <=> 3-Phosphonooxypyruvate + L-Glutamate (R04173, EC 2.6.1.52). Catalysed by phosphoserine aminotransferase: EYB26_004974.
Step 3: O-Phospho-L-serine => L-Serine. O-Phospho-L-serine + H2O <=> L-Serine + Orthophosphate (R00582, EC 3.1.3.3). Catalysed by phosphoserine phosphatase: EYB26_008934.

Reaction sequence 3
Step 1: Glycine + Lipoylprotein <=> [Protein]-S8-aminomethyldihydrolipoyllysine + CO2 (R03425, EC 1.4.4.2). Catalysed by glycine cleavage system P protein (glycine dehydrogenase): EYB26_009181.
Step 2: [Protein]-S8-aminomethyldihydrolipoyllysine + Tetrahydrofolate <=> Dihydrolipoylprotein + 5,10-Methylenetetrahydrofolate + Ammonia (R04125, EC 2.1.2.10). Catalysed by glycine cleavage system T protein (aminomethyltransferase): EYB26_005463.
Step 3: Dihydrolipoylprotein => Lipoylprotein. Dihydrolipoylprotein + NAD+ <=> Lipoylprotein + NADH + H+ (R03815, EC 1.8.1.4). Catalysed by dihydrolipoyl dehydrogenase: EYB26_004808.
Step 4: From the substrate of step 2: Glycine + Tetrahydrofolate => Ammonia + 5,10-Methylenetetrahydrofolate. Glycine + Tetrahydrofolate + NAD+ <=> 5,10-Methylenetetrahydrofolate + Ammonia + CO2 + NADH + H+ (R01221, EC 1.4.1.27). Catalysed by glycine cleavage system P protein (glycine dehydrogenase): EYB26_009181; dihydrolipoyl dehydrogenase: EYB26_004808; glycine cleavage system T protein (aminomethyltransferase): EYB26_005463; glycine cleavage system H protein: EYB26_006779.

Reaction sequence 4
Step 1: L-Serine + L-Homocysteine => L-Cystathionine. L-Serine + L-Homocysteine <=> L-Cystathionine + H2O (R01290, EC 4.2.1.22). Catalysed by cystathionine beta-synthase: EYB26_005641.
Step 2: L-Cystathionine <=> L-Cysteine. L-Cystathionine + H2O <=> L-Cysteine + Ammonia + 2-Oxobutanoate (R01001, EC 4.4.1.1). Catalysed by cystathionine gamma-lyase: EYB26_007698.

Reaction sequence 5 (genes listed for only part of it)
Step 1: Betaine => N,N-Dimethylglycine. Reaction R13016. No gene is listed for this step.
Step 2: N,N-Dimethylglycine => Sarcosine. Reaction R01564 or R01565 or R13028. No gene is listed for this step.
Step 3: Sarcosine => Glycine. Sarcosine + H2O + Oxygen <=> Glycine + Formaldehyde + Hydrogen peroxide (R00610, EC 1.5.3.1). Catalysed by sarcosine oxidase / L-pipecolate oxidase: EYB26_007606, EYB26_000462.
Step 4: Glycine <=> L-Serine. 5,10-Methylenetetrahydrofolate + Glycine + H2O <=> Tetrahydrofolate + L-Serine (R00945, EC 2.1.2.1). Catalysed by glycine hydroxymethyltransferase: EYB26_003267, EYB26_005674.
Step 5: L-Serine => Pyruvate. L-Serine <=> Pyruvate + Ammonia (R00220, EC 4.3.1.17, 4.3.1.19). Catalysed by threonine dehydratase: EYB26_007079, EYB26_009942; L-serine/L-threonine ammonia-lyase: EYB26_000862, EYB26_007108.

Further reactions
  Betaine aldehyde => Betaine. Betaine aldehyde + NAD+ + H2O <=> Betaine + NADH + 2 H+ (R02565, EC 1.2.1.8). Catalysed by betaine-aldehyde dehydrogenase: EYB26_004723.
  Betaine aldehyde => Betaine. Betaine aldehyde + NADP+ + H2O <=> Betaine + NADPH + 2 H+ (R02566, EC 1.2.1.8). Catalysed by betaine-aldehyde dehydrogenase: EYB26_004723.
  L-Threonine <=> Glycine. L-Threonine <=> Glycine + Acetaldehyde (R00751, EC 4.1.2.48). Catalysed by threonine aldolase: EYB26_003421, EYB26_006413.
  Glycine => Glyoxylate. Glycine + H2O + Oxygen <=> Glyoxylate + Ammonia + Hydrogen peroxide (R00366, EC 1.4.3.3). Catalysed by D-amino-acid oxidase: EYB26_001732, EYB26_003706, EYB26_004870, EYB26_008112.
  Aminoacetone => Methylglyoxal. Aminoacetone + H2O + Oxygen <=> Methylglyoxal + Ammonia + Hydrogen peroxide (R02529, EC 1.4.3.21, 1.4.3.4). Catalysed by monoamine oxidase: EYB26_008434; primary-amine oxidase: EYB26_002225, EYB26_002386, EYB26_003070, EYB26_004810, EYB26_005549, EYB26_009454, EYB26_009845.
  Glycine <=> Glyoxylate. Glycine + 2-Oxoglutarate <=> Glyoxylate + L-Glutamate (R00372, EC 2.6.1.44). Catalysed by alanine-glyoxylate transaminase / serine-glyoxylate transaminase / serine-pyruvate transaminase: EYB26_000996.
  Glycine => 5-Aminolevulinate. Succinyl-CoA + Glycine <=> 5-Aminolevulinate + CoA + CO2 (R00830, EC 2.3.1.37). Catalysed by 5-aminolevulinate synthase: EYB26_004529.
  Glycine <=> L-Allothreonine. L-Allothreonine <=> Glycine + Acetaldehyde (R06171, EC 4.1.2.48). Catalysed by threonine aldolase: EYB26_003421, EYB26_006413.
  L-Allothreonine => L-2-Amino-3-oxobutanoic acid. L-Allothreonine + NADP+ <=> L-2-Amino-3-oxobutanoic acid + NADPH + H+ (R10851, EC 1.1.1.381). Catalysed by 3-hydroxy acid dehydrogenase / malonic semialdehyde reductase: EYB26_001770.
  L-Threonine => 2-Oxobutanoate. L-Threonine <=> 2-Oxobutanoate + Ammonia (R00996, EC 4.3.1.19). Catalysed by threonine dehydratase: EYB26_007079, EYB26_009942; L-serine/L-threonine ammonia-lyase: EYB26_000862, EYB26_007108.
  L-Serine <=> Hydroxypyruvate. L-Serine + Pyruvate <=> Hydroxypyruvate + L-Alanine (R00585, EC 2.6.1.51). Catalysed by alanine-glyoxylate transaminase / serine-glyoxylate transaminase / serine-pyruvate transaminase: EYB26_000996.
  L-Serine <=> Glycine. L-Serine + Glyoxylate <=> Hydroxypyruvate + Glycine (R00588, EC 2.6.1.45). Catalysed by alanine-glyoxylate transaminase / serine-glyoxylate transaminase / serine-pyruvate transaminase: EYB26_000996.
  D-Serine <=> Pyruvate. D-Serine <=> Pyruvate + Ammonia (R00221, EC 4.3.1.18). Catalysed by D-serine ammonia-lyase: EYB26_003832.
  L-Serine => L-Cysteine. L-Serine + Hydrogen sulfide <=> L-Cysteine + H2O (R00891, EC 4.2.1.22). Catalysed by cystathionine beta-synthase: EYB26_005641.
  L-Serine => Phosphatidylserine. CDP-diacylglycerol + L-Serine <=> CMP + Phosphatidylserine (R01800, EC 2.7.8.8). Catalysed by CDP-diacylglycerol---serine O-phosphatidyltransferase: EYB26_004076.
  L-Serine => L-Tryptophan. L-Serine + Indoleglycerol phosphate <=> L-Tryptophan + D-Glyceraldehyde 3-phosphate + H2O (R02722, EC 4.2.1.20). Catalysed by tryptophan synthase: EYB26_006242.
  D-Glycerate => 3-Phospho-D-glycerate. ATP + D-Glycerate <=> ADP + 3-Phospho-D-glycerate (R01514, EC 2.7.1.31). Catalysed by D-glycerate 3-kinase: EYB26_004896.
  2-Phospho-D-glycerate <=> 3-Phospho-D-glycerate (R01518, EC 5.4.2.12). Catalysed by 2,3-bisphosphoglycerate-independent phosphoglycerate mutase: EYB26_003269.

Compounds on the reference map, across all species
CO2; Ammonia; Pyruvate; Glycine; Glyoxylate; L-Aspartate; L-Serine; L-Tryptophan; L-Cysteine; Tetrahydrofolate; 2-Oxobutanoate; Choline; 5,10-Methylenetetrahydrofolate; Hydroxypyruvate; L-Threonine; 3-Phospho-D-glycerate; Sarcosine; D-Glycerate; L-Homoserine; Creatine; 5-Aminolevulinate; L-Aspartate 4-semialdehyde; Methylglyoxal; Betaine aldehyde; Guanidinoacetate; 2-Phospho-D-glycerate; Betaine; D-Serine; 1,3-Diaminopropane; O-Phospho-L-serine; N,N-Dimethylglycine; O-Phospho-L-homoserine; [Protein]-S8-aminomethyldihydrolipoyllysine; Aminoacetone; Lipoylprotein; L-Cystathionine; Phosphatidylserine; Dihydrolipoylprotein; 4-Phospho-L-aspartate; (R)-1-Aminopropan-2-ol; 3-Phosphonooxypyruvate; L-2,4-Diaminobutanoate; L-2-Amino-3-oxobutanoic acid; L-Allothreonine; Ectoine; N(gamma)-Acetyldiaminobutyrate; 5-Hydroxyectoine; N(alpha)-Acetyl-L-2,4-diaminobutyrate

Name of this pathway: Glycine, serine and threonine metabolism - Talaromyces marneffei
KEGG pathway tmf00260
Class: Metabolism > Amino acid metabolism

Serine is derived from 3-phospho-D-glycerate, an intermediate of glycolysis, and glycine is derived from serine. Threonine is an essential amino acid, which animals cannot synthesize. In bacteria and plants, threonine is derived from aspartate.

Modules complete in this genome
  Serine biosynthesis, glycerate-3P => serine (M00020)
  Cysteine biosynthesis, homocysteine + serine => cysteine (M00338)
  Threonine biosynthesis, aspartate => homoserine => threonine (M00018)
  Glycine cleavage system (M00621)

Related pathways
  Glycolysis / Gluconeogenesis; Citrate cycle (TCA cycle); Purine metabolism; Alanine, aspartate and glutamate metabolism; Cysteine and methionine metabolism; Valine, leucine and isoleucine biosynthesis; Lysine biosynthesis; Arginine and proline metabolism; Cyanoamino acid metabolism; D-Amino acid metabolism; Glycerophospholipid metabolism; Sphingolipid metabolism; Pyruvate metabolism; Glyoxylate and dicarboxylate metabolism; Propanoate metabolism; Methane metabolism; Porphyrin metabolism; Sulfur metabolism
